EMBL GEMs Marivita cryptomonadis CL SK44: Amino Acid Metabolism
Organism: Marivita cryptomonadis CL SK44
5 reactions and 6 genes.
The model file names no subsystems; reactions are grouped by the subsystem or pathway that their identifiers have in BiGG, VMH, KEGG or MetaCyc, so a group may be only a fragment of its pathway.

1. L-alanine dehydrogenase (ALAD_L), EC 1.4.1.1
   L-Alanine + H2O + NAD+ => H+ + NADH + Ammonium + Pyruvate  (cytosol)
   Genes: ald

2. Carboxyspermidine dehydrogenase (CSPMDDH), EC 1.5.1.43
   L-Aspartate 4-semialdehyde + H+ + NADPH + Putrescine => H2O + NADP+ + Carboxyspermidine  (cytosol)
   Genes: MCRY_RS21245

3. Carboxynorspermidine decarboxylase (CSPMDDC), EC 4.1.1.96
   H+ + Carboxyspermidine => CO2 + Spermidine  (cytosol)
   Genes: MCRY_RS21230

4. Ornithine transacetylase (ORNTAC), EC 2.3.1.35
   N2-Acetyl-L-ornithine + L-Glutamate <=> N-Acetyl-L-glutamate + Ornithine  (cytosol)
   Genes: argJ or MCRY_RS16650

5. Phenylacetate-CoA ligase (hydroxyphenylacetate) (PACCOAL2), EC 6.2.1.-
   ATP + CoA + 4-Hydroxyphenylacetate => AMP + Diphosphate + 4 Hydroxyphenylacetyl CoA C29H42N7O18P3S  (cytosol)
   Genes: MCRY_RS05115